FAD biosynthesis in Kineobactrum sediminis

Class: Cofactor biosynthesis. Proteins placed by automatic annotation (unreviewed entries).

Sub-pathway: FAD from FMN
Step 1 of 1: FAD synthase (EC 2.7.7.2); riboflavin kinase (EC 2.7.1.26). Genes: CWI75_14260 (A0A2N5XZR3)
  FMN + ATP + H(+) = FAD + diphosphate [RHEA:17237]
  riboflavin + ATP = FMN + ADP + H(+) [RHEA:14357]
